One subsystem of EMBL GEMs Nitrosomonas nitrosa Nm146, a genome-scale metabolic model of Nitrosomonas nitrosa Nm146: 3 reactions and 2 genes.
The model file names no subsystems; reactions are grouped by the subsystem or pathway that their identifiers have in BiGG, VMH, KEGG or MetaCyc, so a group may be only a fragment of its pathway.

reaction | equation | compartment | EC | gene rule | PMID
Glutamine synthetase | ATP + L-Glutamate + Ammonium → ADP + L-Glutamine + H+ + Phosphate | cytosol | 6.3.1.2 | WP_090667761.1 | -
Glutamate dehydrogenase  NAD | L-Glutamate + H2O + NAD+ → 2-Oxoglutarate + H+ + NADH + Ammonium | cytosol | 1.4.1.4 | WP_090669810.1 | -
Glutamate dehydrogenase (NADP) | L-Glutamate + H2O + NADP+ ⇌ 2-Oxoglutarate + H+ + NADPH + Ammonium | cytosol | 1.4.1.4 | WP_090669810.1 | -

Subsystem: Glutamate metabolism